Dca50076 targets
Dianthus caryophyllus, PlantRegMap

Method: promoter scan with the factor's binding motif, no further support

Genes with the motif in their promoter (1019):
Dca44388 Dca21342 Dca12832 Dca26520 Dca3383 Dca45246 Dca8704 Dca53802 Dca29962 Dca48913 Dca11542 Dca20477 Dca59754 Dca35769 Dca24605 Dca3663 Dca13058 Dca47183 Dca44700 Dca58704 Dca17954 Dca61641 Dca30406 Dca27080 Dca15017
Dca3785 Dca13995 Dca20569 Dca29126 Dca36137 Dca20956 Dca1215 Dca10442 Dca36059 Dca59003 Dca34082 Dca14711 Dca30361 Dca18328 Dca14657 Dca52978 Dca21112 Dca10553 Dca24873 Dca50523 Dca43087 Dca6633 Dca30409 Dca60924 Dca31316
Dca55448 Dca61236 Dca39303 Dca20256 Dca17079 Dca17012 Dca18145 Dca52029 Dca55377 Dca31799 Dca52388 Dca4817 Dca27719 Dca28068 Dca32335 Dca60257 Dca2262 Dca39420 Dca34827 Dca52483 Dca54373 Dca14950 Dca33613 Dca9528 Dca51269
Dca10289 Dca44689 Dca23137 Dca49315 Dca59076 Dca50334 Dca42684 Dca25940 Dca21031 Dca28367 Dca5889 Dca50644 Dca33229 Dca18114 Dca50044 Dca37503 Dca40694 Dca7384 Dca47392 Dca59409 Dca8856 Dca47241 Dca22187 Dca48199 Dca38307
Dca15049 Dca24154 Dca19385 Dca42944 Dca2294 Dca13288 Dca20242 Dca10147 Dca8927 Dca16697 Dca47410 Dca54858 Dca22891 Dca27640 Dca8264 Dca44305 Dca43872 Dca7685 Dca17726 Dca56326 Dca27958 Dca3222 Dca54423 Dca29731 Dca24932
Dca24290 Dca17300 Dca4211 Dca5953 Dca54776 Dca36024 Dca13 Dca36314 Dca22123 Dca20102 Dca36293 Dca42230 Dca46592 Dca4015 Dca55699 Dca13613 Dca9504 Dca55779 Dca6944 Dca4881 Dca11181 Dca29732 Dca24710 Dca33906 Dca55599
Dca21111 Dca58251 Dca9900 Dca7627 Dca3186 Dca15437 Dca31703 Dca59976 Dca55853 Dca41549 Dca34826 Dca10357 Dca20023 Dca9733 Dca6344 Dca51347 Dca17981 Dca19364 Dca9454 Dca43499 Dca37552 Dca24625 Dca41596 Dca3980 Dca18747
Dca4905 Dca25839 Dca3128 Dca58311 Dca13838 Dca38269 Dca49779 Dca21608 Dca36927 Dca41221 Dca24057 Dca59686 Dca20623 Dca12013 Dca23933 Dca35764 Dca19624 Dca38913 Dca44660 Dca14668 Dca19721 Dca11763 Dca17810 Dca20112 Dca40226
Dca51053 Dca15825 Dca58847 Dca38358 Dca24756 Dca37210 Dca50332 Dca8173 Dca20080 Dca28806 Dca57782 Dca50548 Dca13950 Dca21657 Dca41829 Dca45277 Dca437 Dca36253 Dca31469 Dca32101 Dca45913 Dca42849 Dca35698 Dca58105 Dca22062
Dca9506 Dca36201 Dca5438 Dca662 Dca10563 Dca18030 Dca58068 Dca18420 Dca59497 Dca34840 Dca11251 Dca40647 Dca24091 Dca20885 Dca16388 Dca15518 Dca27632 Dca36956 Dca53524 Dca2199 Dca17432 Dca51640 Dca33082 Dca62362 Dca30139
Dca58044 Dca27592 Dca55292 Dca39337 Dca18535 Dca41266 Dca35789 Dca16268 Dca3312 Dca8421 Dca26322 Dca46392 Dca47967 Dca34136 Dca48287 Dca4131 Dca12833 Dca17980 Dca35066 Dca49133 Dca960 Dca14108 Dca28098 Dca39016 Dca22954
Dca55351 Dca50245 Dca30298 Dca37608 Dca19653 Dca19597 Dca2015 Dca60605 Dca33773 Dca35730 Dca26635 Dca24190 Dca24497 Dca55401 Dca32650 Dca31241 Dca48133 Dca13146 Dca27548 Dca51105 Dca29032 Dca3239 Dca58370 Dca46270 Dca13173
Dca46753 Dca48108 Dca57052 Dca36393 Dca24937 Dca60449 Dca49073 Dca21544 Dca42853 Dca26128 Dca44061 Dca44954 Dca59926 Dca58763 Dca39833 Dca60559 Dca51426 Dca26665 Dca43574 Dca30330 Dca8398 Dca29072 Dca49645 Dca21485 Dca47305
Dca42651 Dca39177 Dca20178 Dca44703 Dca50246 Dca2961 Dca44805 Dca13019 Dca60798 Dca6456 Dca31072 Dca38196 Dca36493 Dca21147 Dca62454 Dca17916 Dca20367 Dca58992 Dca6680 Dca14976 Dca52797 Dca7140 Dca31236 Dca7963 Dca19018
Dca16917 Dca39275 Dca42615 Dca2140 Dca7906 Dca61062 Dca14773 Dca43153 Dca11398 Dca48834 Dca43796 Dca1656 Dca53973 Dca34002 Dca3951 Dca46534 Dca57013 Dca31490 Dca46173 Dca58198 Dca23046 Dca57524 Dca31694 Dca22149 Dca46134
Dca1239 Dca40057 Dca47844 Dca44899 Dca23062 Dca47791 Dca51354 Dca13171 Dca14847 Dca17867 Dca59199 Dca2043 Dca12546 Dca42552 Dca41179 Dca62000 Dca26530 Dca36798 Dca9470 Dca9120 Dca4816 Dca30282 Dca55346 Dca41344 Dca29739
Dca15820 Dca61586 Dca13306 Dca18270 Dca12491 Dca25024 Dca35119 Dca10897 Dca25259 Dca19648 Dca29048 Dca25466 Dca22231 Dca17879 Dca20380 Dca51719 Dca59863 Dca8093 Dca14693 Dca3018 Dca34634 Dca29663 Dca8855 Dca3797 Dca39121
Dca55710 Dca37651 Dca37962 Dca46271 Dca44905 Dca61212 Dca8306 Dca40310 Dca16783 Dca11631 Dca51528 Dca34808 Dca9455 Dca38795 Dca52473 Dca31212 Dca10886 Dca29065 Dca10483 Dca28629 Dca34202 Dca18534 Dca51664 Dca43145 Dca17185
Dca5664 Dca4831 Dca19739 Dca53112 Dca35376 Dca1061 Dca45633 Dca14857 Dca43176 Dca22914 Dca50608 Dca29225 Dca6301 Dca32076 Dca33953 Dca13996 Dca43399 Dca59127 Dca17896 Dca51366 Dca25305 Dca39686 Dca25512 Dca49847 Dca1538
Dca59436 Dca8383 Dca2880 Dca15378 Dca61154 Dca44046 Dca42485 Dca57361 Dca24036 Dca40193 Dca53697 Dca54498 Dca23948 Dca32133 Dca48790 Dca35570 Dca27215 Dca556 Dca56344 Dca48404 Dca28213 Dca50488 Dca18763 Dca10594 Dca14343
Dca44863 Dca31202 Dca57273 Dca35480 Dca12113 Dca42972 Dca60013 Dca22138 Dca4191 Dca274 Dca21397 Dca56087 Dca51570 Dca24936 Dca20987 Dca47427 Dca47662 Dca52413 Dca5343 Dca14631 Dca7263 Dca49831 Dca48751 Dca44757 Dca30104
Dca25752 Dca12819 Dca56857 Dca14798 Dca22668 Dca18968 Dca26873 Dca53641 Dca19944 Dca27293 Dca60428 Dca27035 Dca42066 Dca12002 Dca37505 Dca27315 Dca43144 Dca27099 Dca59958 Dca37983 Dca23966 Dca29812 Dca59155 Dca33534 Dca21060
Dca10394 Dca60111 Dca26429 Dca41615 Dca1395 Dca13533 Dca46696 Dca29071 Dca45725 Dca33925 Dca31124 Dca41797 Dca50091 Dca59985 Dca47892 Dca3593 Dca18463 Dca41340 Dca51031 Dca17237 Dca19099 Dca40058 Dca53992 Dca55983 Dca56428
Dca14085 Dca2484 Dca39791 Dca57127 Dca46457 Dca58580 Dca7186 Dca5030 Dca54661 Dca20977 Dca22293 Dca3966 Dca22313 Dca42036 Dca26510 Dca11509 Dca55464 Dca32962 Dca55725 Dca37191 Dca34842 Dca15913 Dca18532 Dca61504 Dca60681
Dca33977 Dca429 Dca4977 Dca34955 Dca17886 Dca27814 Dca56859 Dca3733 Dca3182 Dca43380 Dca35616 Dca10060 Dca4085 Dca3337 Dca28485 Dca455 Dca39015 Dca62376 Dca54038 Dca537 Dca34206 Dca60177 Dca24825 Dca11281 Dca27028
Dca33352 Dca37535 Dca8184 Dca124 Dca8676 Dca13823 Dca2217 Dca32720 Dca45521 Dca47057 Dca25506 Dca50209 Dca5828 Dca38352 Dca38213 Dca35452 Dca41788 Dca29051 Dca13305 Dca47142 Dca44096 Dca57412 Dca11020 Dca58594 Dca34798
Dca37885 Dca45692 Dca43432 Dca33932 Dca50391 Dca7824 Dca41024 Dca32186 Dca14097 Dca20448 Dca51263 Dca682 Dca53560 Dca19753 Dca27555 Dca37080 Dca27483 Dca41988 Dca57843 Dca58848 Dca6716 Dca11438 Dca45518 Dca5802 Dca59046
Dca28609 Dca15073 Dca5003 Dca18587 Dca25346 Dca32201 Dca51241 Dca20118 Dca54319 Dca61358 Dca21392 Dca56231 Dca48839 Dca9754 Dca13951 Dca53659 Dca8825 Dca34635 Dca59897 Dca40103 Dca11066 Dca52273 Dca23804 Dca25264 Dca39428
Dca31873 Dca19538 Dca17629 Dca12307 Dca25149 Dca48372 Dca51945 Dca2198 Dca31610 Dca13235 Dca59138 Dca46165 Dca12300 Dca57928 Dca51056 Dca31815 Dca31479 Dca16368 Dca49562 Dca42263 Dca6133 Dca13800 Dca30640 Dca17725 Dca51177
Dca46762 Dca41801 Dca51631 Dca24147 Dca57849 Dca44448 Dca12867 Dca26845 Dca51670 Dca32058 Dca27427 Dca4084 Dca40464 Dca37652 Dca18257 Dca27314 Dca7621 Dca5344 Dca57026 Dca34913 Dca36486 Dca25221 Dca39918 Dca26711 Dca45815
Dca15357 Dca35083 Dca40989 Dca56595 Dca56888 Dca55598 Dca40415 Dca33207 Dca52605 Dca36572 Dca43605 Dca39764 Dca1123 Dca17458 Dca42043 Dca46528 Dca28707 Dca3389 Dca24755 Dca8851 Dca28354 Dca3715 Dca38503 Dca49751 Dca35197
Dca21633 Dca17183 Dca28578 Dca11200 Dca17376 Dca29800 Dca26272 Dca25074 Dca51271 Dca14953 Dca7083 Dca57650 Dca35876 Dca49243 Dca40642 Dca57420 Dca42579 Dca38994 Dca18995 Dca18505 Dca48507 Dca47263 Dca52386 Dca8048 Dca25315
Dca45055 Dca2919 Dca27975 Dca56990 Dca56980 Dca26927 Dca57066 Dca3092 Dca57984 Dca23108 Dca32674 Dca1681 Dca30613 Dca24032 Dca6617 Dca55275 Dca41599 Dca8347 Dca61294 Dca39135 Dca19762 Dca46797 Dca6018 Dca24441 Dca31814
Dca30259 Dca23268 Dca14357 Dca24816 Dca26868 Dca26294 Dca33373 Dca16267 Dca62373 Dca36917 Dca61809 Dca53956 Dca9494 Dca47451 Dca33915 Dca60684 Dca14429 Dca61922 Dca29790 Dca8698 Dca43521 Dca60210 Dca57860 Dca8884 Dca33533
Dca48296 Dca42628 Dca15435 Dca3942 Dca50109 Dca3615 Dca59662 Dca59777 Dca928 Dca58705 Dca51699 Dca17598 Dca4282 Dca34384 Dca29143 Dca6738 Dca16823 Dca28628 Dca7030 Dca6149 Dca9559 Dca6127 Dca37864 Dca22319 Dca38397
Dca52736 Dca57595 Dca5594 Dca4432 Dca29606 Dca16472 Dca11799 Dca2983 Dca33128 Dca37897 Dca40729 Dca21195 Dca25386 Dca27924 Dca15379 Dca12205 Dca19328 Dca39480 Dca57065 Dca37607 Dca12478 Dca44352 Dca23915 Dca38585 Dca22125
Dca5804 Dca15547 Dca24554 Dca61805 Dca40337 Dca26863 Dca24340 Dca48406 Dca25177 Dca27158 Dca1750 Dca56511 Dca61323 Dca9838 Dca45949 Dca26293 Dca26834 Dca37335 Dca24492 Dca47697 Dca11815 Dca62508 Dca4545 Dca5727 Dca15694
Dca54849 Dca59406 Dca46051 Dca43321 Dca4815 Dca46660 Dca41720 Dca31743 Dca9270 Dca30016 Dca23462 Dca10824 Dca53117 Dca18663 Dca9575 Dca3775 Dca29637 Dca35692 Dca7899 Dca41116 Dca61397 Dca61886 Dca29859 Dca54570 Dca32059
Dca20247 Dca39868 Dca52040 Dca45929 Dca50368 Dca21757 Dca24933 Dca46361 Dca57672 Dca40025 Dca11694 Dca42784 Dca16491 Dca26058 Dca56045 Dca5006 Dca33032 Dca53226 Dca56807 Dca30818 Dca19297 Dca25032 Dca43552 Dca41810 Dca5813
Dca35182 Dca61330 Dca50231 Dca42569 Dca10697 Dca11566 Dca2974 Dca13550 Dca40004 Dca62136 Dca30614 Dca10649 Dca44716 Dca8039 Dca46642 Dca7257 Dca23632 Dca39302 Dca49088 Dca34415 Dca32007 Dca8270 Dca28945 Dca36905 Dca42357
Dca8486 Dca42741 Dca37472 Dca39421 Dca44427 Dca31407 Dca46525 Dca57023 Dca22023 Dca40468 Dca33421 Dca12838 Dca60259 Dca49563 Dca50025 Dca24746 Dca34776 Dca62130 Dca2476
